Tetrahydrofolate biosynthesis in Candidatus Frankia alpina

Class: Cofactor biosynthesis. Proteins placed by automatic annotation (unreviewed entries).

Sub-pathway: 2-amino-4-hydroxy-6-hydroxymethyl-7,8-dihydropteridine diphosphate from 7,8-dihydroneopterin triphosphate
Step 4 of 4: 2-amino-4-hydroxy-6-hydroxymethyldihydropteridine diphosphokinase (EC 2.7.6.3). Genes: folK (E7Y31_21090, A0A4V3YY41)
  6-hydroxymethyl-7,8-dihydropterin + ATP = (7,8-dihydropterin-6-yl)methyl diphosphate + AMP + H(+) [RHEA:11412]

Sub-pathway: 7,8-dihydrofolate from 2-amino-4-hydroxy-6-hydroxymethyl-7,8-dihydropteridine diphosphate and 4-aminobenzoate
Step 1 of 2: dihydropteroate synthase (EC 2.5.1.15). Genes: folP (E7Y31_11080, A0A4S5EQ55)
  (7,8-dihydropterin-6-yl)methyl diphosphate + 4-aminobenzoate = 7,8-dihydropteroate + diphosphate [RHEA:19949]
